Pathway: RNA polymerase - Candidatus Falkowbacteria bacterium NC_groundwater_1683_Pr3_B-0.1um_40_26
KEGG pathway fbn03020
Organism: Candidatus Falkowbacteria bacterium NC_groundwater_1683_Pr3_B-0.1um_40_26 (Prokaryotes > Bacteria > Bacteria incertae sedis > Bacteria candidate phyla)
Projected from a reference pathway through KEGG orthologs, so not all of it need apply to this organism.
Only part of this genome's gene assignments is listed here.
Class: Genetic Information Processing > Transcription

## Genes
* rpoA (HY931_00415): DNA-directed RNA polymerase subunit alpha [K03040; EC 2.7.7.6]
* rpoC (HY931_02800): DNA-directed RNA polymerase subunit beta' [K03046; EC 2.7.7.6]
